Organism: Flavobacterium cheongpyeongense. Proteins placed by automatic annotation (unreviewed entries).

Sub-pathway: L-tryptophan from chorismate
Step 2 of 5: anthranilate phosphoribosyltransferase (EC 2.4.2.18). Genes: trpD (DMB65_01140, A0A2V4BUE8)
  N-(5-phospho-beta-D-ribosyl)anthranilate + diphosphate = 5-phospho-alpha-D-ribose 1-diphosphate + anthranilate [RHEA:11768]
Step 3 of 5: phosphoribosylanthranilate isomerase (EC 5.3.1.24). Genes: trpF (DMB65_01130, A0A2V4BUF6)
  N-(5-phospho-beta-D-ribosyl)anthranilate = 1-(2-carboxyphenylamino)-1-deoxy-D-ribulose 5-phosphate [RHEA:21540]
Step 4 of 5: indole-3-glycerol-phosphate synthase (EC 4.1.1.48). Genes: trpC (DMB65_01135, A0A2V4BYV1)
  1-(2-carboxyphenylamino)-1-deoxy-D-ribulose 5-phosphate + H(+) = (1S,2R)-1-C-(indol-3-yl)glycerol 3-phosphate + CO2 + H2O [RHEA:23476]
Step 5 of 5: tryptophan synthase (EC 4.2.1.20). Genes: trpA (DMB65_01115, A0A2V4BUI7), trpB (DMB65_01125, A0A2V4BVJ7)
  (1S,2R)-1-C-(indol-3-yl)glycerol 3-phosphate + L-serine = D-glyceraldehyde 3-phosphate + L-tryptophan + H2O [RHEA:10532]

Pathway: L-tryptophan biosynthesis (amino-acid biosynthesis) in Flavobacterium cheongpyeongense.
